Organism: Zea mays
Source: MapMan bin assignment (PLAZA 5.0)

Genes assigned to this bin (1):
- LOC100284633 (uncharacterized LOC100284633)

MapMan bin: Cytoskeleton organisation > actin and tubulin folding > Prefoldin co-chaperone complex > component PFD5
Identifier: 20.3.2.5
Parent bin: Cytoskeleton organisation > actin and tubulin folding > Prefoldin co-chaperone complex
